Organism: Formosimonas limnophila. Proteins placed by automatic annotation (unreviewed entries).

Sub-pathway: dimethylallyl diphosphate from (2E)-4-hydroxy-3-methylbutenyl diphosphate
Step 1 of 1: 4-hydroxy-3-methylbut-2-enyl diphosphate reductase (EC 1.17.7.4). Genes: ispH2 (GCM10009007_18390, A0A8J3CID2)
  dimethylallyl diphosphate + 2 oxidized [2Fe-2S]-[ferredoxin] + H2O = (2E)-4-hydroxy-3-methylbut-2-enyl diphosphate + 2 reduced [2Fe-2S]-[ferredoxin] + 2 H(+) [RHEA:24825]
  isopentenyl diphosphate + 2 oxidized [2Fe-2S]-[ferredoxin] + H2O = (2E)-4-hydroxy-3-methylbut-2-enyl diphosphate + 2 reduced [2Fe-2S]-[ferredoxin] + 2 H(+) [RHEA:24488]

Pathway: dimethylallyl diphosphate biosynthesis (isoprenoid biosynthesis) in Formosimonas limnophila.
